# Methane metabolism - Candidatus Izimoplasma sp. HR1
KEGG pathway mbj00680
Organism: Candidatus Izimoplasma sp. HR1 (Prokaryotes > Bacteria > Mycoplasmatota > Izemoplasma)
Derived from the reference map by orthology, which does not show that the pathway is active here.
Class: Metabolism > Energy metabolism

[Formaldehyde assimilation, ribulose monophosphate pathway (module M00345, partly present)]
Step 1: D-Ribulose 5-phosphate + Formaldehyde => D-arabino-Hex-3-ulose 6-phosphate. Reaction R05338. No gene is listed for this step.
Step 2: D-arabino-Hex-3-ulose 6-phosphate => D-Fructose 6-phosphate. Reaction R05339. No gene is listed for this step.
Step 3: D-Fructose 6-phosphate => D-Fructose 1,6-bisphosphate. ATP + D-Fructose 6-phosphate <=> ADP + D-Fructose 1,6-bisphosphate (R00756, EC 2.7.1.11). Catalysed by 6-phosphofructokinase 1: pfkA (KQ51_00553); ATP-dependent phosphofructokinase / diphosphate-dependent phosphofructokinase: pfp_1 (KQ51_00670), pfkA1 (KQ51_01796), pfp_2 (KQ51_01805).
Step 4: D-Fructose 1,6-bisphosphate <=> D-Glyceraldehyde 3-phosphate. D-Fructose 1,6-bisphosphate <=> Glycerone phosphate + D-Glyceraldehyde 3-phosphate (R01068, EC 4.1.2.13). Catalysed by fructose-bisphosphate aldolase, class II: fba (KQ51_00342).

[Further reactions]
* Glycine => L-Serine. 5,10-Methylenetetrahydrofolate + Glycine + H2O <=> Tetrahydrofolate + L-Serine (R00945, EC 2.1.2.1). Catalysed by glycine hydroxymethyltransferase: glyA (KQ51_00418).
* 2-Phospho-D-glycerate <=> Phosphoenolpyruvate. 2-Phospho-D-glycerate <=> Phosphoenolpyruvate + H2O (R00658, EC 4.2.1.11). Catalysed by enolase 1/2/3: eno (KQ51_00938).
* Acetate <=> Acetyl phosphate. ATP + Acetate <=> ADP + Acetyl phosphate (R00315, EC 2.7.2.1). Catalysed by acetate kinase: ackA_1 (KQ51_00550), ackA_2 (KQ51_01092).
* Acetyl phosphate <=> Acetyl-CoA. Acetyl-CoA + Orthophosphate <=> CoA + Acetyl phosphate (R00230, EC 2.3.1.8). Catalysed by phosphate acetyltransferase: pta_1 (KQ51_00379).
* D-Fructose 1,6-bisphosphate => D-Fructose 6-phosphate. D-Fructose 1,6-bisphosphate + H2O <=> D-Fructose 6-phosphate + Orthophosphate (R00762, EC 3.1.3.11). Catalysed by fructose-1,6-bisphosphatase III: fbp (KQ51_01717).
* 3-Phospho-D-glycerate => 3-Phosphonooxypyruvate. 3-Phospho-D-glycerate + NAD+ <=> 3-Phosphonooxypyruvate + NADH + H+ (R01513, EC 1.1.1.95). Catalysed by D-3-phosphoglycerate dehydrogenase / 2-oxoglutarate reductase: serA (KQ51_01036).
* L-Serine => 5,10-Methylenetetrahydromethanopterin. L-Serine + 5,6,7,8-Tetrahydromethanopterin <=> 5,10-Methylenetetrahydromethanopterin + Glycine + H2O (R09099, EC 2.1.2.1). Catalysed by glycine hydroxymethyltransferase: glyA.
* 2-Phospho-D-glycerate <=> 3-Phospho-D-glycerate (R01518, EC 5.4.2.12). Catalysed by 2,3-bisphosphoglycerate-independent phosphoglycerate mutase: gpmI (KQ51_00937).
